Organism: Quercus lobata
Source: MapMan bin assignment (PLAZA 5.0)

Genes assigned to this bin (3):
- LOC115965369 (long chain base biosynthesis protein 2a)
- LOC115976376 (long chain base biosynthesis protein 2a-like)
- LOC115976377 (long chain base biosynthesis protein 2a-like)

MapMan bin: Lipid metabolism > sphingolipid biosynthesis > serine C-palmitoyltransferase complex > catalytic subunit LCB2
Identifier: 5.4.1.2
Parent bin: Lipid metabolism > sphingolipid biosynthesis > serine C-palmitoyltransferase complex
